MapMan bin: Photosynthesis > photophosphorylation > Cytb6/f to PS-I electron carriers
Species: Marchantia polymorpha
Database: MapMan bin assignment (MapMan store resource 538)
Identifier: 1.1.3
Parent bin: Photosynthesis > photophosphorylation
Child terms with annotated genes: Photosynthesis > photophosphorylation > Cytb6/f to PS-I electron carriers > plastocyanin copper-protein (PetE) (1); Photosynthesis > photophosphorylation > Cytb6/f to PS-I electron carriers > cytochrome hemoprotein (Cytc6a) (1)

Photosynthesis > photophosphorylation > Cytb6/f to PS-I electron carriers > plastocyanin copper-protein (PetE) (1):
mapoly0080s0027

Photosynthesis > photophosphorylation > Cytb6/f to PS-I electron carriers > cytochrome hemoprotein (Cytc6a) (1):
- mapoly0135s0037
